Organism: Leptobrachium leishanense. Proteins placed by automatic annotation (unreviewed entries).

Sub-pathway: phosphatidylcholine from phosphocholine
Step 1 of 2: choline-phosphate cytidylyltransferase (EC 2.7.7.15). Genes: PCYT1B (A0A8C5LYL5), PCYT1A (A0A8C5MQI4)
  phosphocholine + CTP + H(+) = CDP-choline + diphosphate [RHEA:18997]

Not placed at a step:
Member: phosphatidylethanolamine N-methyltransferase (EC 2.1.1.17); phosphatidyl-N-methylethanolamine N-methyltransferase (EC 2.1.1.71). Genes: PEMT (A0A8C5WDK9)
  a 1,2-diacyl-sn-glycero-3-phosphoethanolamine + S-adenosyl-L-methionine = a 1,2-diacyl-sn-glycero-3-phospho-N-methylethanolamine + S-adenosyl-L-homocysteine + H(+) [RHEA:11164]
  a 1,2-diacyl-sn-glycero-3-phospho-N-methylethanolamine + S-adenosyl-L-methionine = a 1,2-diacyl-sn-glycero-3-phospho-N,N-dimethylethanolamine + S-adenosyl-L-homocysteine + H(+) [RHEA:32735]
  a 1,2-diacyl-sn-glycero-3-phospho-N,N-dimethylethanolamine + S-adenosyl-L-methionine = a 1,2-diacyl-sn-glycero-3-phosphocholine + S-adenosyl-L-homocysteine + H(+) [RHEA:32739]
  1,2-di-(9Z,12Z,15Z-octadecatrienoyl)-sn-glycero-3-phosphoethanolamine + S-adenosyl-L-methionine = 1,2-di-(9Z,12Z,15Z-octadecatrienoyl)-sn-glycero-3-phospho-N-methylethanolamine + S-adenosyl-L-homocysteine + H(+) [RHEA:70751]
  1,2-di-(9Z-octadecenoyl)-sn-glycero-3-phospho-N,N-dimethylethanolamine + S-adenosyl-L-methionine = 1,2-di-(9Z-octadecenoyl)-sn-glycero-3-phosphocholine + S-adenosyl-L-homocysteine + H(+) [RHEA:70623]
  1-hexadecanoyl-2-(4Z,7Z,10Z,13Z,16Z,19Z-docosahexaenoyl)-sn-glycero-3-phospho-N,N-dimethylethanolamine + S-adenosyl-L-methionine = 1-hexadecanoyl-2-(4Z,7Z,10Z,13Z,16Z,19Z-docosahexaenoyl)-sn-glycero-3-phosphocholine + S-adenosyl-L-homocysteine + H(+) [RHEA:70771]
  1,2-di-(9Z,12Z,15Z-octadecatrienoyl)-sn-glycero-3-phospho-N,N-dimethylethanolamine + S-adenosyl-L-methionine = 1,2-di-(9Z,12Z,15Z-octadecatrienoyl)-sn-glycero-3-phosphocholine + S-adenosyl-L-homocysteine + H(+) [RHEA:70759]
  1,2-di-(9Z,12Z-octadecadienoyl)-sn-glycero-3-phospho-N-methylethanolamine + S-adenosyl-L-methionine = 1,2-di-(9Z,12Z-octadecadienoyl)-sn-glycero-3-phospho-N,N-dimethylethanolamine + S-adenosyl-L-homocysteine + H(+) [RHEA:70743]
  1,2-di-(9Z,12Z-octadecadienoyl)-sn-glycero-3-phospho-N,N-dimethylethanolamine + S-adenosyl-L-methionine = 1,2-di-(9Z,12Z-octadecadienoyl)-sn-glycero-3-phosphocholine + S-adenosyl-L-homocysteine + H(+) [RHEA:70747]
  1,2-di-(9Z,12Z,15Z-octadecatrienoyl)-sn-glycero-3-phospho-N-methylethanolamine + S-adenosyl-L-methionine = 1,2-di-(9Z,12Z,15Z-octadecatrienoyl)-sn-glycero-3-phospho-N,N-dimethylethanolamine + S-adenosyl-L-homocysteine + H(+) [RHEA:70755]
  1-hexadecanoyl-2-(4Z,7Z,10Z,13Z,16Z,19Z-docosahexaenoyl)-sn-glycero-3-phospho-N-methylethanolamine + S-adenosyl-L-methionine = 1-hexadecanoyl-2-(4Z,7Z,10Z,13Z,16Z,19Z-docosahexaenoyl)-sn-glycero-3-phospho-N,N-dimethylethanolamine + S-adenosyl-L-homocysteine + H(+) [RHEA:70767]
  1,2-di-(9Z-octadecenoyl)-sn-glycero-3-phosphoethanolamine + S-adenosyl-L-methionine = 1,2-di-(9Z-octadecenoyl)-sn-glycero-3-phospho-N-methylethanolamine + S-adenosyl-L-homocysteine + H(+) [RHEA:70619]
  1,2-di-(9Z,12Z-octadecadienoyl)-sn-glycero-3-phosphoethanolamine + S-adenosyl-L-methionine = 1,2-di-(9Z,12Z-octadecadienoyl)-sn-glycero-3-phospho-N-methylethanolamine + S-adenosyl-L-homocysteine + H(+) [RHEA:70739]
  1,2-di-(9Z-octadecenoyl)-sn-glycero-3-phospho-N-methylethanolamine + S-adenosyl-L-methionine = 1,2-di-(9Z-octadecenoyl)-sn-glycero-3-phospho-N,N-dimethylethanolamine + S-adenosyl-L-homocysteine + H(+) [RHEA:46112]
  1-hexadecanoyl-2-(4Z,7Z,10Z,13Z,16Z,19Z-docosahexaenoyl)-sn-glycero-3-phosphoethanolamine + S-adenosyl-L-methionine = 1-hexadecanoyl-2-(4Z,7Z,10Z,13Z,16Z,19Z-docosahexaenoyl)-sn-glycero-3-phospho-N-methylethanolamine + S-adenosyl-L-homocysteine + H(+) [RHEA:70763]

Pathway: phosphatidylcholine biosynthesis (phospholipid metabolism) in Leptobrachium leishanense.
